DUMP biosynthesis in Streptomyces griseoaurantiacus

Class: Pyrimidine metabolism. Proteins placed by automatic annotation (unreviewed entries).

Sub-pathway: dUMP from dCTP (dUTP route)
Step 2 of 2: dUTP diphosphatase (EC 3.6.1.23). Genes: dut (OHN36_07320, A0A1G7L257)
  dUTP + H2O = dUMP + diphosphate + H(+) [RHEA:10248]
